Histidine biosynthesis I

Organism: Picea abies
Source: Plant Reactome R-PAB-1119509; GO: L-histidine biosynthetic process (GO:0000105)

Inferred computationally, by protein orthology, from the curated rice pathway; names of forms and residue numbers follow that pathway's proteins.

Part of: Amino acid biosynthesis

Steps in order:

Step 1. Imidazoleglycerol-phosphate dehydratase
Equation: D-erythro-imidazole-glycerol-phosphate -> imidazole acetol-phosphate + H2O
Location: plastid stroma
Enzyme or catalyst: MA_10428190g0010, imidazoleglycerol-phosphate dehydratase activity (EC 4.2.1.19)
Where:
  D-erythro-imidazole-glycerol-phosphate = D-erythro-1-(imidazol-4-yl)glycerol 3-phosphate
  imidazole acetol-phosphate = 3-(imidazol-4-yl)-2-oxopropyl dihydrogen phosphate
Leads to: step 2

Step 2. Histidinol-phosphate aminotransferase
Equation: imidazole acetol-phosphate + L-Glu -> L-histidinol-phosphate + 2OG
Location: plastid stroma
Enzyme or catalyst: Homologues of histidinol-phosphate transferase (LOC_OS02G47940.1), L-histidinol-phosphate:2-oxoglutarate transaminase activity (EC 2.6.1.9)
Where:
  L-Glu = L-glutamate(1-)
  2OG = 2-oxoglutarate(2-)
  Homologues of histidinol-phosphate transferase (LOC_OS02G47940.1) = any of MA_10195169g0010, MA_96948g0010, MA_10429646g0020, MA_831619g0010, MA_10437163g0020
Leads to: step 3

Step 3. Histidinol-phosphatase
Equation: L-histidinol-phosphate + H2O -> L-histidinol + Pi
Location: plastid stroma
Enzyme or catalyst: MA_207253g0010, histidinol-phosphatase activity (EC 3.1.3.15)
Leads to: step 4

Step 4. Histidinol dehydrogenase
Equation: L-histidinol + NAD+ -> NADH + L-histidinal
Location: plastid stroma
Enzyme or catalyst: Homologues of histidinol dehydrogenase (LOC_OS01G13190.1), histidinol dehydrogenase activity (EC 1.1.1.23)
Where:
  Homologues of histidinol dehydrogenase (LOC_OS01G13190.1) = any of MA_102166g0020, MA_8357247g0010
Leads to: step 5

Step 5. Histidinol dehydrogenase
Equation: NAD+ [plastid stroma] + H2O [plastid stroma] + L-histidinal [plastid stroma] -> L-His [cytosol] + NADH [plastid stroma]
Enzyme or catalyst: Homologues of histidinol dehydrogenase (LOC_OS01G13190.1) [plastid stroma], histidinol dehydrogenase activity (EC 1.1.1.23)
Where:
  L-His = L-histidine zwitterion

Step 6. ATP phosphoribosyltransferase
Equation: PRPP + ATP -> phosphoribosyl-ATP + PPi
Location: plastid stroma
Enzyme or catalyst: Homologues of ATP phosphoribosyltransferase (LOC_OS03G04169.1), ATP phosphoribosyltransferase activity (EC 2.4.2.17)
Where:
  PRPP = 5-O-phosphono-alpha-D-ribofuranosyl diphosphate
  phosphoribosyl-ATP = 1-(5-phospho-D-ribosyl)-ATP
  Homologues of ATP phosphoribosyltransferase (LOC_OS03G04169.1) = any of MA_7970276g0010, MA_195029g0010
Leads to: step 7

Step 7. Phosphoribosyl-ATP pyrophosphatase
Equation: phosphoribosyl-ATP + H2O -> PPi + phosphoribosyl-AMP
Location: plastid stroma
Enzyme or catalyst: MA_429079g0010, phosphoribosyl-ATP diphosphatase activity (EC 3.6.1.31)
Where:
  phosphoribosyl-AMP = 1-(5-phospho-beta-D-ribosyl)-5'-AMP
Leads to: step 8

Step 8. Phosphoribosyl-AMP cyclohydrolase
Equation: phosphoribosyl-AMP + H2O -> phosphoribosylformiminoAICAR-phosphate
Location: plastid stroma
Enzyme or catalyst: MA_429079g0010, phosphoribosyl-AMP cyclohydrolase activity (EC 3.5.4.19)
Where:
  phosphoribosylformiminoAICAR-phosphate = 1-(5-phospho-beta-D-ribosyl)-5-[(5-phospho-beta-D-ribosylamino)methylideneamino]imidazole-4-carboxamide

Participating genes (12): MA_10195169g0010, MA_102166g0020, MA_10428190g0010, MA_10429646g0020, MA_10437163g0020, MA_195029g0010, MA_207253g0010, MA_429079g0010, MA_7970276g0010, MA_831619g0010, MA_8357247g0010, MA_96948g0010